# Ubiquinone and other terpenoid-quinone biosynthesis - Myxococcus sp. MxC21-1
KEGG pathway myx00130
Organism: Myxococcus sp. MxC21-1 (Prokaryotes > Bacteria > Myxococcota > Myxococcus)
Projected from a reference pathway through KEGG orthologs, so not all of it need apply to this organism.
Class: Metabolism > Metabolism of cofactors and vitamins

[Menaquinone biosynthesis, chorismate (+ polyprenyl-PP) => menaquinol (module M00116, partly present)]
(1) Chorismate <=> Isochorismate (R01717, EC 5.4.4.2). Catalysed by isochorismate synthase: dhbC (QEG98_19490); menaquinone-specific isochorismate synthase: QEG98_18910.
(2) Isochorismate => 2-Succinyl-5-enolpyruvyl-6-hydroxy-3-cyclohexene-1-carboxylate. Isochorismate + 2-Oxoglutarate <=> 2-Succinyl-5-enolpyruvyl-6-hydroxy-3-cyclohexene-1-carboxylate + CO2 (R08165, EC 2.2.1.9). Catalysed by 2-succinyl-5-enolpyruvyl-6-hydroxy-3-cyclohexene-1-carboxylate synthase: menD (QEG98_18915).
(3) 2-Succinyl-5-enolpyruvyl-6-hydroxy-3-cyclohexene-1-carboxylate => (1R,6R)-6-Hydroxy-2-succinylcyclohexa-2,4-diene-1-carboxylate. Reaction R08166. No gene is listed for this step.
(4) (1R,6R)-6-Hydroxy-2-succinylcyclohexa-2,4-diene-1-carboxylate => 2-Succinylbenzoate. Reaction R04031. No gene is listed for this step.
(5) 2-Succinylbenzoate => 2-Succinylbenzoyl-CoA. Reaction R04030. No gene is listed for this step.
(6) 2-Succinylbenzoyl-CoA <=> 1,4-Dihydroxy-2-naphthoyl-CoA. 2-Succinylbenzoyl-CoA <=> 1,4-Dihydroxy-2-naphthoyl-CoA + H2O (R07263, EC 4.1.3.36). Catalysed by naphthoate synthase: QEG98_16890.
(7) 1,4-Dihydroxy-2-naphthoyl-CoA => 1,4-Dihydroxy-2-naphthoate. Reaction R07262. No gene is listed for this step.
(8) 1,4-Dihydroxy-2-naphthoate + all-trans-Polyprenyl diphosphate => Demethylmenaquinol. all-trans-Polyprenyl diphosphate + 1,4-Dihydroxy-2-naphthoate <=> Demethylmenaquinol + Diphosphate + CO2 (R10757, EC 2.5.1.74). Catalysed by 1,4-dihydroxy-2-naphthoate polyprenyltransferase: QEG98_18925.
(9) Demethylmenaquinol => Menaquinol. Demethylmenaquinol + S-Adenosyl-L-methionine <=> Menaquinol + S-Adenosyl-L-homocysteine (R09736, EC 2.1.1.163). Catalysed by demethylmenaquinone methyltransferase / 2-methoxy-6-polyprenyl-1,4-benzoquinol methylase: ubiE (QEG98_18895).

[Further reactions]
2-Methoxy-6-all-trans-polyprenyl-1,4-benzoquinol => 5-Methoxy-2-methyl-3-(all-trans-polyprenyl)benzene-1,4-diol. S-Adenosyl-L-methionine + 2-Methoxy-6-all-trans-polyprenyl-1,4-benzoquinol <=> S-Adenosyl-L-homocysteine + 5-Methoxy-2-methyl-3-(all-trans-polyprenyl)benzene-1,4-diol (R09737, EC 2.1.1.201). Catalysed by demethylmenaquinone methyltransferase / 2-methoxy-6-polyprenyl-1,4-benzoquinol methylase: ubiE.
3-(4-Hydroxyphenyl)pyruvate => Homogentisate. 3-(4-Hydroxyphenyl)pyruvate + Oxygen <=> Homogentisate + CO2 (R02521, EC 1.13.11.27). Catalysed by 4-hydroxyphenylpyruvate dioxygenase: hppD (QEG98_14845), hppD (QEG98_21685).
2-Polyprenyl-6-methoxy-1,4-benzoquinone + S-Adenosyl-L-methionine <=> 2-Polyprenyl-3-methyl-6-methoxy-1,4-benzoquinone + S-Adenosyl-L-homocysteine (R08774). Catalysed by demethylmenaquinone methyltransferase / 2-methoxy-6-polyprenyl-1,4-benzoquinol methylase: ubiE.
